DUMP biosynthesis in Bradyrhizobium niftali

Class: Pyrimidine metabolism. Proteins placed by automatic annotation (unreviewed entries).

Sub-pathway: dUMP from dCTP (dUTP route)
Step 2 of 2: dUTP diphosphatase (EC 3.6.1.23). Genes: dut (E4K65_17105, A0A4Y9LX17)
  dUTP + H2O = dUMP + diphosphate + H(+) [RHEA:10248]
